MapMan bin: Protein biosynthesis > ribosome biogenesis > small ribosomal subunit (SSU) > SSU proteome > component RPS3
Species: Triticum dicoccoides
Database: MapMan bin assignment (PLAZA 5.0)
Identifier: 17.1.3.1.3
Parent bin: Protein biosynthesis > ribosome biogenesis > small ribosomal subunit (SSU) > SSU proteome

Genes assigned to this bin (4):
LOC119267214 LOC119341217 TRIDC2AG021810 TRIDC2BG026230
